γ-glutamyl cycle

Organism: Musa acuminata
Source: BananaCyc enzyme list, placed on PMN pathways by enzyme name (computationally predicted pathway/genome database)

Steps:
1. L-cysteinylglycine + H2O => L-cysteine + glycine (EC 3.4.13.18; RXN-6622)
   no enzyme is linked to this step in the database
   follows step 5
2. 5-oxo-L-proline + 2 H2O + ATP => H+ + L-glutamate + phosphate + ADP (EC 3.5.2.9; 5-OXOPROLINASE-ATP-HYDROLYSING-RXN)
   enzyme: 5-oxoprolinase, encoded by MA09_G03990
   follows step 6
[glutathione biosynthesis]
3. L-glutamate + L-cysteine + ATP => γ-L-glutamyl-L-cysteine + ADP + phosphate + H+ (EC 6.3.2.2; GLUTCYSLIG-RXN)
   no enzyme is linked to this step in the database
4. glycine + γ-L-glutamyl-L-cysteine + ATP => glutathione + ADP + phosphate + H+ (EC 6.3.2.3; GLUTATHIONE-SYN-RXN)
   enzyme: glutathione synthetase, encoded by MA11_G17480, MA08_G32810
5. glutathione + a proteinogenic amino acid => an α-(γ-L-glutamyl)-L-amino acid + L-cysteinylglycine (EC 2.3.2.2; RXN-6601)
   enzyme: gamma-glutamyltranspeptidase, encoded by MA05_G19480, MA06_G16830, MA06_G24330, MA06_G31240, MA08_G19610
6. an α-(γ-L-glutamyl)-L-amino acid => an L-amino acid + 5-oxo-L-proline (EC 4.3.2.9; GAMMA-GLUTAMYLCYCLOTRANSFERASE-RXN)
   no enzyme is linked to this step in the database

Genes (8): MA09_G03990, MA11_G17480, MA08_G32810, MA05_G19480, MA06_G16830, MA06_G24330, MA06_G31240, MA08_G19610

Identifier: PWY-4041
Synonyms: glutathione metabolism
Pathway class: Reductant Biosynthesis
Sub-pathways: glutathione biosynthesis
Evidence in the reference record: computational

Summary (from the reference record of this pathway):
General background: The γ-glutamyl cycle has long been regarded as a glutathione-dependent amino acid transport system across membranes into cells such as L-cysteine, L-methionine, and L-glutamine [PMID 5274454]. Others have considered the cycle as a producer of extracellular signals, i.e. gamma-glutamyl amino acids, that are converted, for example to 5-oxoproline, which activates uptake and/or metabolism of amino acids [PMID 2575355]. In either case it has been demonstrated that the γ-glutamyl cycle links the intracellular glutathione biosynthesis and the consumption of glutathione, which represents the major thiol and reductant in eukaryotic organisms. About the pathway: The first step in the cycle comprises the formation of γ-glutamyl amino acids by cleaving the γ-peptide bond between glutamate and cysteine. The enzyme(s), i.e. γ-glutamyltransferase (GGT - syn. γ-glutamyl transpeptidase, EC 2.3.2.2) has been identified and partially characterized in Arabidopsis thaliana. It has been shown that the two identified genes encoding GGT are differentially expressed indicating variant functions in special tissues [PMID 17316175]. The following steps catalyzed by γ-glutamylcyclotransferase and 5-oxoprolinase producing 5-oxoproline and L-glutamate, respectively. Those enzymes have not yet been characterized in Arabidopsis, but have been shown to be present in plants [PMID 9601076] [PMID 7445678] [PMID 16660609] [PMID 11302195]. The final steps to close the cycle are carried out by glutamate-cysteine ligase and glutathione-synthase. The formation of the amide linkage between cycsteine and glutamate is catalyzed by the glutamate-cysteine ligase; the reaction has been regarded as rate-limiting step in the formation of glutathione and was characterized in Arabidopsis thaliana [PMID 1112810] [PMID 7937837]. Glutathione synthetase is a physiological dimer and catalyzes the ATP-dependent conversion of L-γ-glutamylcysteine to glutathione. The enzyme has been found and characterized in Arabidopsis confirming its molecular function by recombinant expressed protein and functional complementation of glutathione synthase deficient heterologous organisms [PMID 8612643] [PMID 8914526] [PMID 15302873].
